Saprospira grandis WH
=====================

Carbohydrate-active enzymes of this genome, by CAZy family (locus or protein name [GenBank protein]).
Taxonomy ID: 1008
Lineage: cellular organisms; Bacteria; Pseudomonadati; FCB group; Bacteroidota/Chlorobiota group; Bacteroidota; Saprospiria; Saprospirales; Saprospiraceae; Saprospira
Glycoside Hydrolases (GH) in 18 proteins; GlycosylTransferases (GT) in 44 proteins; Carbohydrate Esterases (CE) in 3 proteins; Carbohydrate-Binding Modules (CBM) in 6 proteins

GH3
  OP864_07240 [WBM76023.1]
GH18
  OP864_05075 [WBM75613.1]
  OP864_05070 [WBM75612.1]
GH23
  OP864_08135 [WBM76189.1]
  OP864_10875 [WBM73490.1]
  OP864_08980 [WBM73135.1]
GH23+CBM50+CBM50
  OP864_10835 [WBM73483.1]
GH25
  OP864_12360 [WBM73778.1]
GH73
  OP864_04545 [WBM75510.1]
  OP864_07560 [WBM76081.1]
  OP864_16775 [WBM76346.1]
  OP864_08200 [WBM76202.1]
  OP864_05760 [WBM75743.1]
  OP864_02680 [WBM75149.1]
GH73+CBM50
  OP864_06435 [WBM75873.1]
  OP864_09220 [WBM73177.1]
GH73+CBM50+CBM50
  OP864_00300 [WBM74682.1]
GH171
  OP864_12475 [WBM73799.1]
GT2
  OP864_11125 [WBM73534.1]
  OP864_03160 [WBM75243.1]
  OP864_02335 [WBM75080.1]
  OP864_14345 [WBM74164.1]
  OP864_16380 [WBM74564.1]
  OP864_15040 [WBM74299.1]
  OP864_00180 [WBM74658.1]
  OP864_02525 [WBM75118.1]
  OP864_02045 [WBM75024.1]
  OP864_16080 [WBM74505.1]
  OP864_09940 [WBM73316.1]
  OP864_06090 [WBM75807.1]
  OP864_04265 [WBM75458.1]
  OP864_12605 [WBM73825.1]
  OP864_05855 [WBM75762.1]
  OP864_16100 [WBM74509.1]
GT4
  OP864_02620 (fragment) [WBM75137.1]
  OP864_04785 [WBM75557.1]
  OP864_08450 (fragment) [WBM76252.1]
  OP864_14530 [WBM74201.1]
  OP864_16110 [WBM74511.1]
  OP864_16385 [WBM74565.1]
  OP864_16115 [WBM74512.1]
  OP864_10225 [WBM73373.1]
  OP864_02625 (fragment) [WBM75138.1]
  OP864_06945 [WBM75967.1]
  OP864_04320 (BshA) [WBM75469.1]
  OP864_16375 [WBM74563.1]
GT5
  OP864_09100 (fragment) [WBM73158.1]
GT9
  OP864_13905 [WBM74078.1]
  OP864_08405 [WBM76243.1]
GT19
  OP864_02545 (LpxB) [WBM75122.1]
GT28
  OP864_03245 (MurG) [WBM75260.1]
GT30
  OP864_15895 [WBM74468.1]
GT51
  OP864_08410 [WBM76244.1]
  OP864_02925 (PbpC) [WBM75198.1]
GT119
  OP864_11750 (RodA) [WBM73656.1]
  OP864_03240 [WBM75259.1]
GTnc
  OP864_08735 (fragment) [WBM73087.1]
  OP864_03915 [WBM75392.1]
  OP864_16525 [WBM74589.1]
  OP864_16095 [WBM74508.1]
  OP864_04270 [WBM75459.1]
  OP864_03590 [WBM75329.1]
CE4
  OP864_06710 [WBM75920.1]
CE11
  OP864_06325 [WBM75853.1]
CE14
  OP864_04720 (Bshb1) [WBM75545.1]
CBM50
  OP864_01115 [WBM74842.1]
CBM50+CBM50
  OP864_03820 [WBM75373.1]